Organism: Mus musculus (translated from human by orthology)
Evidence: text mining, prediction, high-throughput screens or automatic expansion of pathway diagrams; not curated as such by hand

Text-mined or predicted regulation:
Phosphorylation at Ser836 by Camk2g [Sparser; PMID 19376069]; Camk1 [REACH; PMID 21498812]
Phosphorylation at Ser849 by [this gene product] [REACH, RLIMS-P; PMID 20431046, 24035918, 24966334, 28515681, 32703948]; Gria2 [REACH; PMID 22387532, 26706598, 28154077, 29422059]; Mapk1 [REACH; PMID 21940447, 24683526]; Bdnf [REACH, Sparser; PMID 17337442, 24966334]; Tbca [Sparser; PMID 20395828, 22466122]; Lrp1 [REACH; PMID 28713245]; Prkcg [REACH, Sparser; PMID 26270583]; Camk1 [REACH; PMID 21498812]; Opa1 [REACH; PMID 29486167]; Cpa1 [REACH; PMID 31994358]; Trim39 [REACH; PMID 14687884]; C1ql1 [Sparser; PMID 26877964]; Lox [Sparser; PMID 18852022]; Zgpat [Sparser; PMID 32703948]; Camk4 [PhosphoNetworks]
Phosphorylation at Thr858 by Camk2g [Sparser; PMID 18045915]; Mapk1 [Sparser; PMID 18045915]
Phosphorylation at Ser863 by [this gene product] [REACH, Sparser; PMID 21613507, 21992874, 24412196, 27338925, 28154077, 28377502, 34642320]; Blvrb [REACH, Sparser; PMID 24535653, 25451194, 25589145, 26744733, 32092445]; Camk2g [REACH, Sparser; PMID 11640921, 19046328, 19376069, 25381005]; Amph [REACH, Sparser; PMID 23747591, 24231469, 25689263]; Gria2 [REACH; PMID 26443809, 26706598]; Tbca [Sparser; PMID 20395828, 22466122]; Gcg [REACH, Sparser; PMID 29056294, 29617641]; Nts [REACH, Sparser; PMID 12064480, 22342812]; Ifng [REACH; PMID 18198214, 25407263]; Cpa1 [REACH; PMID 31994358]; C1ql1 [Sparser; PMID 26877964]; Lox [Sparser; PMID 18852022]; Oxt [REACH; PMID 25539504]; Ccny [REACH; PMID 26220330]; Ca1 [REACH; PMID 19084907]; Ilk [REACH, Sparser; PMID 25838241]; Glul [REACH; PMID 21483826]; Psen1 [REACH; PMID 26455952]; Ehmt1 [REACH, Sparser; PMID 33705858]; Stim1 [REACH; PMID 33424550]; Tnf [REACH; PMID 20202754]; Cxcr2 [REACH; PMID 20202754]; Cxcr1 [REACH; PMID 20202754]; Vezt [REACH; PMID 34642320]; Sult4a1 [REACH; PMID 34642320]; Slpi [REACH; PMID 31609201]; Wnt7a [REACH, Sparser; PMID 29694885]; Nup214 [Sparser; PMID 30212714]

Target: Gria1
Identifier: P23818
Protein name: Glutamate receptor 1